Pathway: Vancomycin resistance - Streptococcus suivaginalis
KEGG pathway ssuv01502
Organism: Streptococcus suivaginalis (Prokaryotes > Bacteria > Bacilli > Streptococcus)
The steps and any description are KEGG's general ones. This genome's genes are matched to them by orthology.
Only part of this genome's gene assignments is listed here.
Class: Human Diseases > Drug resistance: antimicrobial

[Genes]
* mraY (PXH68_07345): phospho-N-acetylmuramoyl-pentapeptide-transferase [K01000; EC 2.7.8.13]
* alr (PXH68_01610): alanine racemase [K01775; EC 5.1.1.1]
* PXH68_06360: D-alanine--D-alanine ligase [K01921; EC 6.3.2.4]
* ldcB (PXH68_05150): zinc D-Ala-D-Ala carboxypeptidase [K07260; EC 3.4.17.14]
